Clusters of the STRING functional association network
Organism: Ooceraea biroi

Cytoplasmic dynein complex, and Dynein light chain binding: X777_04195 (Cytoplasmic dynein 1 intermediate chain); DMN91_010154 (WD repeat-containing protein); X777_01933 (Dynein intermediate chain 2, ciliary); X777_00546 (Dynein heavy chain 3, axonemal); X777_13661 (Dynein light chain); X777_15242 (Tctex1 domain-containing protein); X777_12869 (Dynein light chain Tctex-type); X777_14287 (Dynein intermediate chain 2, axonemal); X777_12170 (Cytoplasmic dynein 2 heavy chain); DMN91_001768 (Dynein light chain); DMN91_001770 (Dynein light chain); X777_09860 (Dynein heavy chain 8, axonemal); X777_08113 (Cytoplasmic dynein 2 light intermediate chain); DMN91_008962 (WD repeat-containing protein); X777_05943 (WD repeat-containing protein); X777_04878 (WD repeat-containing protein); X777_04909 (Tctex1 domain-containing protein); DMN91_005609 (Dynein light chain roadblock); DMN91_010390 (Tctex1 domain-containing protein); X777_01816 (Dynein heavy chain 10, axonemal); X777_13103 (Dynein heavy chain 7, axonemal)
Cytoplasmic dynein complex, and Dynein light chain type 1: X777_04195 (Cytoplasmic dynein 1 intermediate chain); X777_13661 (Dynein light chain); X777_15242 (Tctex1 domain-containing protein); X777_12869 (Dynein light chain Tctex-type); X777_12170 (Cytoplasmic dynein 2 heavy chain); DMN91_001768 (Dynein light chain); DMN91_001770 (Dynein light chain); X777_08113 (Cytoplasmic dynein 2 light intermediate chain); DMN91_008962 (WD repeat-containing protein); X777_04878 (WD repeat-containing protein); X777_04909 (Tctex1 domain-containing protein); DMN91_005609 (Dynein light chain roadblock); DMN91_010390 (Tctex1 domain-containing protein)
Cytoplasmic dynein complex: X777_04195 (Cytoplasmic dynein 1 intermediate chain); X777_13661 (Dynein light chain); X777_12869 (Dynein light chain Tctex-type); X777_08113 (Cytoplasmic dynein 2 light intermediate chain); DMN91_008962 (WD repeat-containing protein); X777_04878 (WD repeat-containing protein); DMN91_005609 (Dynein light chain roadblock); DMN91_010390 (Tctex1 domain-containing protein)
Dynein light chain binding, and Inner dynein arm: X777_01933 (Dynein intermediate chain 2, ciliary); X777_00546 (Dynein heavy chain 3, axonemal); X777_14287 (Dynein intermediate chain 2, axonemal); X777_05943 (WD repeat-containing protein); X777_13103 (Dynein heavy chain 7, axonemal)
Mixed, incl. Dynactin complex, and Dynein heavy chain, C-terminal domain: DMN91_002928 (Dynactin subunit); DMN91_006533 (Dynactin subunit); X777_09046 (F-actin-capping protein subunit beta); X777_09100 (Bicaudal D-related protein-like protein); X777_07172 (Dynactin subunit); X777_06901 (Dynein heavy chain 8, axonemal); DMN91_001680 (Dynactin subunit); X777_05556 (Dynactin subunit); X777_05383 (Dynein beta chain, ciliary); X777_05103 (Ras-related protein Rab-6A); X777_01330 (Protein bicaudal D); X777_16817 (Beta-centractin); DMN91_008184 (Actin, clone); DMN91_007925 (F-actin-capping protein subunit alpha); X777_13384 (Leucine-rich repeat-containing protein 16A); DMN91_008088 (Uncharacterized protein); X777_13999 (Dynein heavy chain 5, axonemal); DMN91_003632 (Putative dynactin subunit); DMN91_005642 (Actin-related protein)
Dynactin complex, and Actin/actin-like conserved site: DMN91_002928 (Dynactin subunit); DMN91_006533 (Dynactin subunit); X777_09046 (F-actin-capping protein subunit beta); X777_09100 (Bicaudal D-related protein-like protein); X777_07172 (Dynactin subunit); DMN91_001680 (Dynactin subunit); X777_05556 (Dynactin subunit); X777_16817 (Beta-centractin); DMN91_008184 (Actin, clone); DMN91_007925 (F-actin-capping protein subunit alpha); X777_13384 (Leucine-rich repeat-containing protein 16A); DMN91_008088 (Uncharacterized protein); DMN91_003632 (Putative dynactin subunit); DMN91_005642 (Actin-related protein)
Dynactin complex: DMN91_002928 (Dynactin subunit); DMN91_006533 (Dynactin subunit); X777_07172 (Dynactin subunit); DMN91_001680 (Dynactin subunit); X777_05556 (Dynactin subunit); DMN91_003632 (Putative dynactin subunit); DMN91_005642 (Actin-related protein)
NudC family, and Dynein complex binding: X777_15578 (Nuclear migration protein nudC); X777_13158 (Dynein heavy chain 2, axonemal); X777_12117 (Nuclear distribution protein nudE-like 1-A); X777_02471 (NudC domain-containing protein); X777_07889 (Lissencephaly-1 homolog)
Axonemal dynein complex assembly, and Radial spokehead-like protein: DMN91_009697 (Coiled-coil domain-containing protein); X777_09174 (Radial spoke head protein 4-like protein A); X777_10337 (Radial spoke head protein 9-like protein); X777_09098 (Coiled-coil domain-containing protein); X777_06764 (Coiled-coil domain-containing protein); X777_05491 (Uncharacterized protein); X777_05546 (F-box only protein); X777_04926 (Dyslexia susceptibility 1 candidate gene 1 protein-like protein); X777_05178 (Adenylate kinase); X777_03627 (Coiled-coil domain-containing protein); X777_03249 (HEAT repeat-containing protein); X777_02211 (Coiled-coil domain-containing protein); X777_00767 (Uncharacterized protein); X777_14699 (33 kDa inner dynein arm light chain, axonemal); X777_14876 (Radial spoke head 1-like protein); X777_14882 (Zinc finger MYND domain-containing protein); X777_14999 (Coiled-coil domain-containing protein-like protein); X777_13386 (Leucine-rich repeat-containing protein); X777_07818 (Dynein assembly factor 1, axonemal homolog); DMN91_009921 (PIH1_CS domain-containing protein); X777_10146 (Sperm-associated antigen); DMN91_001529 (Leucine-rich repeat-containing protein)
Mixed, incl. Inner dynein arm assembly, and Sperm tail: DMN91_009697 (Coiled-coil domain-containing protein); X777_09174 (Radial spoke head protein 4-like protein A); X777_10337 (Radial spoke head protein 9-like protein); X777_05491 (Uncharacterized protein); X777_04926 (Dyslexia susceptibility 1 candidate gene 1 protein-like protein); X777_03627 (Coiled-coil domain-containing protein); X777_03249 (HEAT repeat-containing protein); X777_02211 (Coiled-coil domain-containing protein); X777_00767 (Uncharacterized protein); X777_14699 (33 kDa inner dynein arm light chain, axonemal); X777_14876 (Radial spoke head 1-like protein); X777_14882 (Zinc finger MYND domain-containing protein); X777_14999 (Coiled-coil domain-containing protein-like protein); X777_07818 (Dynein assembly factor 1, axonemal homolog); DMN91_009921 (PIH1_CS domain-containing protein); X777_10146 (Sperm-associated antigen); DMN91_001529 (Leucine-rich repeat-containing protein)
Mixed, incl. Inner dynein arm assembly, and Radial spokehead-like protein: X777_09174 (Radial spoke head protein 4-like protein A); X777_10337 (Radial spoke head protein 9-like protein); X777_05491 (Uncharacterized protein); X777_03249 (HEAT repeat-containing protein); X777_02211 (Coiled-coil domain-containing protein); X777_00767 (Uncharacterized protein); X777_14699 (33 kDa inner dynein arm light chain, axonemal); X777_14876 (Radial spoke head 1-like protein); X777_14882 (Zinc finger MYND domain-containing protein); X777_07818 (Dynein assembly factor 1, axonemal homolog); X777_10146 (Sperm-associated antigen); DMN91_001529 (Leucine-rich repeat-containing protein)
Dynein axonemal particle, and Potential Monad-binding region of RPAP3: X777_05491 (Uncharacterized protein); X777_03249 (HEAT repeat-containing protein); X777_14882 (Zinc finger MYND domain-containing protein); X777_10146 (Sperm-associated antigen); DMN91_001529 (Leucine-rich repeat-containing protein)
Radial spokehead-like protein, and Inner dynein arm assembly: X777_09174 (Radial spoke head protein 4-like protein A); X777_10337 (Radial spoke head protein 9-like protein); X777_02211 (Coiled-coil domain-containing protein); X777_14699 (33 kDa inner dynein arm light chain, axonemal); X777_14876 (Radial spoke head 1-like protein); X777_07818 (Dynein assembly factor 1, axonemal homolog)
Mixed, incl. Dpy-30 motif, and Leucine-rich repeat: X777_09098 (Coiled-coil domain-containing protein); X777_06764 (Coiled-coil domain-containing protein); X777_05546 (F-box only protein); X777_05178 (Adenylate kinase); X777_13386 (Leucine-rich repeat-containing protein)
SNARE complex, and HOPS complex: DMN91_012494 (Golgi SNAP receptor complex member 1); X777_15130 (YqaJ domain-containing protein); X777_14087 (Vacuolar protein sorting-associated protein 16-like protein); DMN91_003898 (BET1-like protein); DMN91_004882 (Uso1_p115_head domain-containing protein); DMN91_007950 (Synaptosomal-associated protein); X777_11869 (Vam6/Vps39-like protein); X777_12279 (YqaJ domain-containing protein); DMN91_005672 (Vacuolar protein sorting-associated protein 8-like protein); X777_12188 (Ras-related protein Rab-9B); DMN91_005771 (Synaptobrevin-like protein YKT6); DMN91_012769 (Syntaxin-12); DMN91_009966 (Uncharacterized protein); DMN91_003201 (Syntaxin-16); X777_10366 (Syntaxin-6); DMN91_007526 (Vesicle transport through interaction with t-SNAREs-like protein 1B); DMN91_002579 (Gamma-soluble NSF attachment protein); DMN91_012054 (Sly1-like protein); X777_08507 (Golgin subfamily A member); DMN91_004988 (Syntaxin-8); X777_06906 (Vacuolar fusion protein MON1-like protein A); X777_05867 (Vacuolar protein sorting-associated protein 33A); DMN91_000033 (Syntaxin-12); X777_04943 (Vacuolar protein sorting-associated protein 18-like protein); DMN91_009414 (Soluble NSF attachment protein); X777_05241 (Vacuolar protein sorting-associated protein 11 homolog); X777_03294 (Vesicle transport through interaction with t-SNAREs-like protein 1A); DMN91_001233 (Syntaxin-5); DMN91_006557 (Vacuolar fusion protein CCZ1-like protein); DMN91_009216 (Vacuolar protein sorting-associated protein 33B); X777_00433 (Vesicle-fusing ATPase); DMN91_000947 (Syntaxin-17); X777_08299 (Vesicle-associated membrane protein); DMN91_005044 (Golgi SNAP receptor complex member); DMN91_006122 (VPS33B-interacting protein); X777_09347 (Vacuolar protein sorting-associated protein 41-like protein); DMN91_005620 (Vesicle-trafficking protein SEC22b-B); X777_06112 (YqaJ domain-containing protein)
SNARE interactions in vesicular transport, and NSF attachment protein: DMN91_012494 (Golgi SNAP receptor complex member 1); DMN91_003898 (BET1-like protein); DMN91_004882 (Uso1_p115_head domain-containing protein); DMN91_007950 (Synaptosomal-associated protein); DMN91_005771 (Synaptobrevin-like protein YKT6); DMN91_009966 (Uncharacterized protein); DMN91_003201 (Syntaxin-16); X777_10366 (Syntaxin-6); DMN91_007526 (Vesicle transport through interaction with t-SNAREs-like protein 1B); DMN91_002579 (Gamma-soluble NSF attachment protein); DMN91_012054 (Sly1-like protein); X777_08507 (Golgin subfamily A member); DMN91_004988 (Syntaxin-8); DMN91_000033 (Syntaxin-12); DMN91_009414 (Soluble NSF attachment protein); X777_03294 (Vesicle transport through interaction with t-SNAREs-like protein 1A); DMN91_001233 (Syntaxin-5); X777_00433 (Vesicle-fusing ATPase); DMN91_000947 (Syntaxin-17); X777_08299 (Vesicle-associated membrane protein); DMN91_005044 (Golgi SNAP receptor complex member); DMN91_005620 (Vesicle-trafficking protein SEC22b-B)
Target SNARE coiled-coil homology domain, and NSF attachment protein: DMN91_007950 (Synaptosomal-associated protein); DMN91_003201 (Syntaxin-16); X777_10366 (Syntaxin-6); DMN91_007526 (Vesicle transport through interaction with t-SNAREs-like protein 1B); DMN91_002579 (Gamma-soluble NSF attachment protein); DMN91_004988 (Syntaxin-8); DMN91_000033 (Syntaxin-12); DMN91_009414 (Soluble NSF attachment protein); X777_03294 (Vesicle transport through interaction with t-SNAREs-like protein 1A); X777_00433 (Vesicle-fusing ATPase); DMN91_000947 (Syntaxin-17); X777_08299 (Vesicle-associated membrane protein)
Target SNARE coiled-coil homology domain, and SNARE complex assembly: DMN91_003201 (Syntaxin-16); X777_10366 (Syntaxin-6); DMN91_007526 (Vesicle transport through interaction with t-SNAREs-like protein 1B); DMN91_004988 (Syntaxin-8); DMN91_000033 (Syntaxin-12); X777_03294 (Vesicle transport through interaction with t-SNAREs-like protein 1A); X777_08299 (Vesicle-associated membrane protein)
SNARE interactions in vesicular transport: DMN91_012494 (Golgi SNAP receptor complex member 1); DMN91_003898 (BET1-like protein); DMN91_005771 (Synaptobrevin-like protein YKT6); DMN91_001233 (Syntaxin-5); DMN91_005044 (Golgi SNAP receptor complex member); DMN91_005620 (Vesicle-trafficking protein SEC22b-B)
HOPS complex, and Mon1-Ccz1 complex: X777_14087 (Vacuolar protein sorting-associated protein 16-like protein); X777_11869 (Vam6/Vps39-like protein); DMN91_005672 (Vacuolar protein sorting-associated protein 8-like protein); X777_12188 (Ras-related protein Rab-9B); X777_06906 (Vacuolar fusion protein MON1-like protein A); X777_05867 (Vacuolar protein sorting-associated protein 33A); X777_04943 (Vacuolar protein sorting-associated protein 18-like protein); X777_05241 (Vacuolar protein sorting-associated protein 11 homolog); DMN91_006557 (Vacuolar fusion protein CCZ1-like protein); DMN91_009216 (Vacuolar protein sorting-associated protein 33B); DMN91_006122 (VPS33B-interacting protein); X777_09347 (Vacuolar protein sorting-associated protein 41-like protein)
HOPS complex: X777_14087 (Vacuolar protein sorting-associated protein 16-like protein); X777_11869 (Vam6/Vps39-like protein); X777_05867 (Vacuolar protein sorting-associated protein 33A); X777_04943 (Vacuolar protein sorting-associated protein 18-like protein); X777_05241 (Vacuolar protein sorting-associated protein 11 homolog); X777_09347 (Vacuolar protein sorting-associated protein 41-like protein)
Mixed, incl. Golgi transport complex, and GARP complex: X777_15436 (Uncharacterized protein); DMN91_012063 (Ras-related protein Rab-30); DMN91_005197 (Vacuolar protein sorting-associated protein 52-like protein); DMN91_008881 (Conserved oligomeric Golgi complex subunit 8); X777_09912 (Conserved oligomeric Golgi complex subunit); X777_10662 (Conserved oligomeric Golgi complex subunit 6); DMN91_012911 (RIC1-like protein); X777_07147 (Ras-related protein Rab-36); DMN91_001966 (Vacuolar protein sorting-associated protein); X777_06283 (Conserved oligomeric Golgi complex subunit); X777_05720 (Conserved oligomeric Golgi complex subunit); X777_05130 (Conserved oligomeric Golgi complex subunit); DMN91_009654 (Protein SYS1 homolog); DMN91_002926 (ADP-ribosylation factor-like protein 13B); DMN91_000517 (Protein TSSC1); X777_01680 (Conserved oligomeric Golgi complex subunit); X777_14708 (Fat-free-like protein); DMN91_011224 (Conserved oligomeric Golgi complex subunit); DMN91_005914 (ADP-ribosylation factor-related protein); X777_12062 (Retrograde Golgi transport protein RGP1-like protein); X777_07963 (TATA element modulatory factor); X777_12041 (Coiled-coil domain-containing protein); X777_00630 (Vacuolar protein sorting-associated protein 53-like protein)
Golgi transport complex, and GARP complex: X777_15436 (Uncharacterized protein); DMN91_012063 (Ras-related protein Rab-30); DMN91_005197 (Vacuolar protein sorting-associated protein 52-like protein); DMN91_008881 (Conserved oligomeric Golgi complex subunit 8); X777_09912 (Conserved oligomeric Golgi complex subunit); X777_10662 (Conserved oligomeric Golgi complex subunit 6); DMN91_001966 (Vacuolar protein sorting-associated protein); X777_06283 (Conserved oligomeric Golgi complex subunit); X777_05720 (Conserved oligomeric Golgi complex subunit); X777_05130 (Conserved oligomeric Golgi complex subunit); DMN91_000517 (Protein TSSC1); X777_01680 (Conserved oligomeric Golgi complex subunit); X777_14708 (Fat-free-like protein); DMN91_011224 (Conserved oligomeric Golgi complex subunit); X777_07963 (TATA element modulatory factor); X777_12041 (Coiled-coil domain-containing protein); X777_00630 (Vacuolar protein sorting-associated protein 53-like protein)
Golgi transport complex: DMN91_008881 (Conserved oligomeric Golgi complex subunit 8); X777_10662 (Conserved oligomeric Golgi complex subunit 6); X777_06283 (Conserved oligomeric Golgi complex subunit); X777_05720 (Conserved oligomeric Golgi complex subunit); X777_05130 (Conserved oligomeric Golgi complex subunit); X777_01680 (Conserved oligomeric Golgi complex subunit); DMN91_011224 (Conserved oligomeric Golgi complex subunit)
GARP complex: DMN91_005197 (Vacuolar protein sorting-associated protein 52-like protein); DMN91_001966 (Vacuolar protein sorting-associated protein); X777_14708 (Fat-free-like protein); X777_12041 (Coiled-coil domain-containing protein); X777_00630 (Vacuolar protein sorting-associated protein 53-like protein)
Mixed, incl. Ric1-Rgp1 guanyl-nucleotide exchange factor complex, and Left/right pattern formation: DMN91_012911 (RIC1-like protein); X777_07147 (Ras-related protein Rab-36); DMN91_009654 (Protein SYS1 homolog); DMN91_002926 (ADP-ribosylation factor-like protein 13B); DMN91_005914 (ADP-ribosylation factor-related protein); X777_12062 (Retrograde Golgi transport protein RGP1-like protein)
Mixed, incl. Dsl1/NZR complex, and NCAM signaling for neurite out-growth: X777_13934 (RAD50-interacting protein); X777_11522 (Cyclic AMP-responsive element-binding protein); X777_11137 (RAD50-interacting protein); X777_08946 (Non-specific serine/threonine protein kinase); X777_05066 (Syntaxin-18); X777_02489 (Centromere/kinetochore protein zw10-like protein); X777_01967 (Neuroblastoma-amplified sequence); X777_14901 (Sec1 family domain-containing protein); X777_16872 (Osteoclast-stimulating factor); X777_00404 (Ribosomal protein S6 kinase-like protein)
Mixed, incl. Regulation of nuclear-transcribed mRNA catabolic process, nonsense-mediated decay, and MIT (microtubule interacting and transport) domain: X777_05066 (Syntaxin-18); X777_02489 (Centromere/kinetochore protein zw10-like protein); X777_01967 (Neuroblastoma-amplified sequence); X777_16872 (Osteoclast-stimulating factor); X777_00404 (Ribosomal protein S6 kinase-like protein)
COPI-dependent Golgi-to-ER retrograde traffic, and Golgi Cisternae Pericentriolar Stack Reorganization: X777_00207 (Surfeit locus protein 4-like protein); X777_00066 (Ras-related protein Rab-2A); X777_00100 (Ras-related protein Rab-2A); X777_15378 (Coatomer subunit gamma); DMN91_006476 (Golgi reassembly-stacking protein); X777_13745 (Islet cell autoantigen); DMN91_006188 (Arfaptin-2); X777_11707 (Surfeit locus protein 4-like protein); X777_11328 (Brefeldin A-inhibited guanine nucleotide-exchange protein); DMN91_004033 (FERM domain-containing protein 4A); DMN91_003531 (Coatomer subunit beta); X777_12149 (Putative coatomer subunit zeta); X777_11016 (Transmembrane emp24 domain-containing protein); X777_12179 (Transmembrane emp24 domain-containing protein); X777_11210 (Coatomer subunit alpha); X777_10547 (ADP-ribosylation factor GTPase-activating protein); DMN91_001960 (Golgin subfamily A member); X777_06527 (ADP-ribosylation factor-like protein); X777_04867 (Brefeldin A-inhibited guanine nucleotide-exchange protein); DMN91_006876 (ADP-ribosylation factor GTPase-activating protein); DMN91_004973 (ADP-ribosylation factor-like protein); X777_03122 (Cytohesin-1); DMN91_002762 (ADP-ribosylation factor-like protein); X777_02395 (Protein RER1); X777_00868 (Coatomer subunit epsilon); X777_02404 (Coatomer subunit beta); DMN91_003227 (Coatomer subunit delta); DMN91_006559 (Golgin-45); X777_01879 (Transmembrane emp24 domain-containing protein bai); X777_15966 (Transmembrane emp24 domain-containing protein eca); X777_00409 (E3 ubiquitin-protein ligase TRIM23); DMN91_000370 (Golgi-specific brefeldin A-resistance guanine nucleotide exchange fact); DMN91_009605 (ADP-ribosylation factor); DMN91_011262 (ER lumen protein-retaining receptor); X777_11350 (GTP-binding protein ypt7); DMN91_013004 (ADP-ribosylation factor); DMN91_006231 (ADP-ribosylation factor); X777_16431 (Ras-related protein Rab-2); DMN91_006233 (Thyroid receptor-interacting protein); X777_03378 (ADP-ribosylation factor-like protein 5B)
Mixed, incl. COPI vesicle coat, and Small GTPase superfamily, ARF type: X777_00207 (Surfeit locus protein 4-like protein); X777_15378 (Coatomer subunit gamma); DMN91_006188 (Arfaptin-2); X777_11707 (Surfeit locus protein 4-like protein); X777_11328 (Brefeldin A-inhibited guanine nucleotide-exchange protein); DMN91_003531 (Coatomer subunit beta); X777_12149 (Putative coatomer subunit zeta); X777_11016 (Transmembrane emp24 domain-containing protein); X777_12179 (Transmembrane emp24 domain-containing protein); X777_11210 (Coatomer subunit alpha); X777_10547 (ADP-ribosylation factor GTPase-activating protein); X777_06527 (ADP-ribosylation factor-like protein); X777_04867 (Brefeldin A-inhibited guanine nucleotide-exchange protein); DMN91_006876 (ADP-ribosylation factor GTPase-activating protein); DMN91_004973 (ADP-ribosylation factor-like protein); DMN91_002762 (ADP-ribosylation factor-like protein); X777_02395 (Protein RER1); X777_00868 (Coatomer subunit epsilon); X777_02404 (Coatomer subunit beta); DMN91_003227 (Coatomer subunit delta); X777_01879 (Transmembrane emp24 domain-containing protein bai); X777_15966 (Transmembrane emp24 domain-containing protein eca); DMN91_000370 (Golgi-specific brefeldin A-resistance guanine nucleotide exchange fact); DMN91_009605 (ADP-ribosylation factor); DMN91_011262 (ER lumen protein-retaining receptor); DMN91_013004 (ADP-ribosylation factor); DMN91_006231 (ADP-ribosylation factor); X777_03378 (ADP-ribosylation factor-like protein 5B)
Mixed, incl. COPI vesicle coat, and Small GTPase superfamily, ARF type: X777_00207 (Surfeit locus protein 4-like protein); X777_15378 (Coatomer subunit gamma); X777_11707 (Surfeit locus protein 4-like protein); DMN91_003531 (Coatomer subunit beta); X777_12149 (Putative coatomer subunit zeta); X777_11016 (Transmembrane emp24 domain-containing protein); X777_12179 (Transmembrane emp24 domain-containing protein); X777_11210 (Coatomer subunit alpha); X777_10547 (ADP-ribosylation factor GTPase-activating protein); DMN91_006876 (ADP-ribosylation factor GTPase-activating protein); DMN91_002762 (ADP-ribosylation factor-like protein); X777_02395 (Protein RER1); X777_00868 (Coatomer subunit epsilon); X777_02404 (Coatomer subunit beta); DMN91_003227 (Coatomer subunit delta); X777_01879 (Transmembrane emp24 domain-containing protein bai); X777_15966 (Transmembrane emp24 domain-containing protein eca); DMN91_000370 (Golgi-specific brefeldin A-resistance guanine nucleotide exchange fact); DMN91_009605 (ADP-ribosylation factor); DMN91_011262 (ER lumen protein-retaining receptor); DMN91_013004 (ADP-ribosylation factor); DMN91_006231 (ADP-ribosylation factor); X777_03378 (ADP-ribosylation factor-like protein 5B)
COPI vesicle coat, and emp24/gp25L/p24 family/GOLD: X777_00207 (Surfeit locus protein 4-like protein); X777_15378 (Coatomer subunit gamma); DMN91_003531 (Coatomer subunit beta); X777_12149 (Putative coatomer subunit zeta); X777_11016 (Transmembrane emp24 domain-containing protein); X777_12179 (Transmembrane emp24 domain-containing protein); X777_11210 (Coatomer subunit alpha); X777_10547 (ADP-ribosylation factor GTPase-activating protein); DMN91_006876 (ADP-ribosylation factor GTPase-activating protein); DMN91_002762 (ADP-ribosylation factor-like protein); X777_00868 (Coatomer subunit epsilon); X777_02404 (Coatomer subunit beta); DMN91_003227 (Coatomer subunit delta); X777_01879 (Transmembrane emp24 domain-containing protein bai); X777_15966 (Transmembrane emp24 domain-containing protein eca); DMN91_000370 (Golgi-specific brefeldin A-resistance guanine nucleotide exchange fact); DMN91_011262 (ER lumen protein-retaining receptor); X777_03378 (ADP-ribosylation factor-like protein 5B)
COPI vesicle coat, and Golgi vesicle budding: X777_15378 (Coatomer subunit gamma); DMN91_003531 (Coatomer subunit beta); X777_12149 (Putative coatomer subunit zeta); X777_11210 (Coatomer subunit alpha); X777_10547 (ADP-ribosylation factor GTPase-activating protein); DMN91_006876 (ADP-ribosylation factor GTPase-activating protein); X777_00868 (Coatomer subunit epsilon); X777_02404 (Coatomer subunit beta); DMN91_003227 (Coatomer subunit delta); DMN91_000370 (Golgi-specific brefeldin A-resistance guanine nucleotide exchange fact); DMN91_011262 (ER lumen protein-retaining receptor)
